Phenazine biosynthesis - Paraburkholderia terricola
KEGG pathway pts00405
Organism: Paraburkholderia terricola (Prokaryotes > Bacteria > Betaproteobacteria > Paraburkholderia)
Derived from the reference map by orthology, which does not show that the pathway is active here.
Only part of this genome's gene assignments is listed here.
Class: Metabolism > Biosynthesis of other secondary metabolites

Reactions
Chorismate => Anthranilate. Chorismate + L-Glutamine <=> Anthranilate + Pyruvate + L-Glutamate (R00986, EC 4.1.3.27). Catalysed by anthranilate synthase component I: CUJ90_16040; anthranilate synthase component II: CUJ90_16045.
